GMP biosynthesis in Facklamia languida CCUG 37842

Class: Purine metabolism. Proteins placed by automatic annotation (unreviewed entries).

Other members. Genes: HMPREF9708_00929 (H3NJ90)
